Pathway: Glycerophospholipid metabolism - Anaerocolumna sedimenticola
KEGG pathway anr00564
Organism: Anaerocolumna sedimenticola (Prokaryotes > Bacteria > Clostridia > Anaerocolumna)
Genes are placed on KEGG's reference pathway by orthology. The organism may not use every step.
Class: Metabolism > Lipid metabolism

Reactions
- Phosphatidate => CDP-diacylglycerol. CTP + Phosphatidate <=> Diphosphate + CDP-diacylglycerol (R01799, EC 2.7.7.41). Catalysed by phosphatidate cytidylyltransferase: Ana3638_18160.
- sn-Glycero-3-phosphocholine => sn-Glycerol 3-phosphate + Choline. sn-Glycero-3-phosphocholine + H2O <=> Choline + sn-Glycerol 3-phosphate (R01030, EC 3.1.4.46). Catalysed by glycerophosphoryl diester phosphodiesterase: Ana3638_06205, Ana3638_22715.
- sn-Glycerol 3-phosphate <=> Glycerone phosphate. sn-Glycerol 3-phosphate + NAD+ <=> Glycerone phosphate + NADH + H+ (R00842, EC 1.1.1.94). Catalysed by glycerol-3-phosphate dehydrogenase (NAD(P)+): Ana3638_15470, Ana3638_16750.
- 1-Acyl-sn-glycerol 3-phosphate => Phosphatidate. Phosphatidate + CoA <=> 1-Acyl-sn-glycerol 3-phosphate + Acyl-CoA (R02241, EC 2.3.1.51). Catalysed by 1-acyl-sn-glycerol-3-phosphate acyltransferase: Ana3638_06145, Ana3638_07085.
- Glycerone phosphate => sn-Glycerol 1-phosphate. sn-Glycerol 1-phosphate + NAD+ <=> Glycerone phosphate + NADH + H+ (R05679, EC 1.1.1.261). Catalysed by glycerol-1-phosphate dehydrogenase [NAD(P)+]: Ana3638_16370.
- Glycerone phosphate => sn-Glycerol 1-phosphate. sn-Glycerol 1-phosphate + NADP+ <=> Glycerone phosphate + NADPH + H+ (R05680, EC 1.1.1.261). Catalysed by glycerol-1-phosphate dehydrogenase [NAD(P)+]: Ana3638_16370.
- sn-Glycerol 3-phosphate <=> Glycerone phosphate. sn-Glycerol 3-phosphate + NADP+ <=> Glycerone phosphate + NADPH + H+ (R00844, EC 1.1.1.94). Catalysed by glycerol-3-phosphate dehydrogenase (NAD(P)+): Ana3638_15470, Ana3638_16750.
- sn-Glycerol 3-phosphate <=> Glycerone phosphate. sn-Glycerol 3-phosphate + FAD <=> Glycerone phosphate + FADH2 (R00848, EC 1.1.5.3). Catalysed by glycerol-3-phosphate dehydrogenase: Ana3638_16975.
- sn-Glycerol 3-phosphate => CDP-glycerol. CTP + sn-Glycerol 3-phosphate <=> Diphosphate + CDP-glycerol (R00856, EC 2.7.7.39). Catalysed by glycerol-3-phosphate cytidylyltransferase: tagD (Ana3638_01950).
- sn-Glycerol 3-phosphate => 1-Acyl-sn-glycerol 3-phosphate. Acyl phosphate + sn-Glycerol 3-phosphate <=> 1-Acyl-sn-glycerol 3-phosphate + Orthophosphate (R12241, EC 2.3.1.275). Catalysed by acyl phosphate:glycerol-3-phosphate acyltransferase: plsY (Ana3638_16745), Ana3638_20710.
- sn-Glycero-3-phosphoethanolamine => Ethanolamine + sn-Glycerol 3-phosphate. sn-Glycero-3-phosphoethanolamine + H2O <=> Ethanolamine + sn-Glycerol 3-phosphate (R01470, EC 3.1.4.46). Catalysed by glycerophosphoryl diester phosphodiesterase: Ana3638_06205, Ana3638_22715.
- CDP-diacylglycerol => Phosphatidylglycerophosphate. CDP-diacylglycerol + sn-Glycerol 3-phosphate <=> CMP + Phosphatidylglycerophosphate (R01801, EC 2.7.8.5). Catalysed by CDP-diacylglycerol---glycerol-3-phosphate 3-phosphatidyltransferase: Ana3638_16220, pgsA (Ana3638_16530).
- Phosphatidylglycerophosphate => Phosphatidylglycerol. Phosphatidylglycerophosphate + H2O <=> Phosphatidylglycerol + Orthophosphate (R02029, EC 3.1.3.27). Catalysed by phosphatidylglycerophosphatase: Ana3638_14405.
- Phosphatidylglycerol => Cardiolipin. 2 Phosphatidylglycerol <=> Cardiolipin + Glycerol (R07390, EC 2.7.8.-). Catalysed by cardiolipin synthase A/B: cls (Ana3638_18280).
